A KEGG organism pathway
Organism: Poseidonibacter parvus (Prokaryotes > Bacteria > Campylobacterota > Poseidonibacter)
Projected from a reference pathway through KEGG orthologs, so not all of it need apply to this organism.

Genes
* LPB137_11265: flagellar hook-basal body complex protein FliE [K02408]
* LPB137_11360: flagellar M-ring protein FliF [K02409]
* LPB137_11355: flagellar motor switch protein FliG [K02410]
* LPB137_11350: flagellar assembly protein FliH [K02411]
* LPB137_11235: EscN/YscN/HrcN family type III secretion system ATPase [K02412; EC 7.4.2.8]
* LPB137_12640: flagellar basal body protein FliL [K02415]
* LPB137_12670: flagellar motor switch protein FliM [K02416]
* LPB137_11310: flagellar motor switch protein FliY [K02417]
* LPB137_11345: flagellar motor switch protein FliN [K02417]
* LPB137_08745: flagellar biosynthetic protein FliP [K02419]
* LPB137_12655: flagellar export apparatus protein FliQ [K02420]
* LPB137_11250: flagellar biosynthesis protein FliR [K02421]
* LPB137_11225: flagellar biosynthesis protein FlhA [K02400]
* LPB137_11245: flagellar biosynthesis protein FlhB [K02401]
* LPB137_11365: flagellar basal-body rod protein FlgB [K02387]
* LPB137_11260: flagellar basal body rod protein FlgC [K02388]
* LPB137_11340: flagellar biosynthesis protein FlgD [K02389]
* LPB137_11330: flagellar biosynthesis protein FlgE [K02390]
* LPB137_11335: hypothetical protein [K02390]
* LPB137_11370: flagellar biosynthesis protein FlgG [K02391]
* LPB137_11385: flagellar basal-body rod protein FlgG [K02392]
* LPB137_12630: flagellar biosynthesis protein FlgH [K02393]
* LPB137_12665: flagellar biosynthesis protein FlgI [K02394]
* LPB137_11295: hypothetical protein [K02395]
* LPB137_12625: flagellar biosynthesis protein FlgK [K02396]
* LPB137_11230: flagellar biosynthesis protein FlgL [K02397]
* LPB137_08555: hypothetical protein [K02406]
* LPB137_13280: hypothetical protein [K02406]
* LPB137_12620: flagellar hook protein FliD [K02407]
* LPB137_12615: flagellar export chaperone FliS [K02422]
* LPB137_11305: flagellar motor protein MotA [K02556]
* LPB137_11300: flagellar motor protein MotB [K02557]
* LPB137_12175: chemotaxis protein [K02557]
* LPB137_06505: RNA polymerase sigma factor RpoD [K03086]

The pathway described above: Flagellar assembly - Poseidonibacter parvus
KEGG pathway alp02040
Class: Cellular Processes > Cell motility
